Phototransduction - fly - Apis laboriosa (Himalayan honeybee)
KEGG pathway alab04745
Organism: Apis laboriosa (Himalayan honeybee) (Eukaryotes > Animals > Insects > Hymenoptera)
Projected from a reference pathway through KEGG orthologs, so not all of it need apply to this organism.
Class: Organismal Systems > Sensory system

[Interactions and regulation (reference wiring, genes placed by orthology)]
Key: -> activation, -| inhibition, => induced expression, =| repressed expression, --- binding, -+- dissociation, ..> indirect effect, -/- lost interaction, ... state change.
122720829 [CALM]/122714389 [CALM]/122712840 [CALM] --- ninaC/122711254 [MYO3]
ninaC/122711254 [MYO3] --- Arp1
Arr2 --- ninaC/122711254 [MYO3]
Galphaq/Gbeta76C -> Plc21C/122710734 [PLCB]/122713509 [PLCB]
Plc21C/122710734 [PLCB]/122713509 [PLCB] -> Diacylglycerol; D-myo-Inositol 1,4,5-trisphosphate
Diacylglycerol -> Pkc53E
Pkc53E -> trp/Trpgamma (phosphorylation)
D-myo-Inositol 1,4,5-trisphosphate -> Itpr
CaMKII -| Arr2 (phosphorylation)
Arachidonate -> trp/Trpgamma
Calcium cation -> Pkc53E
Calcium cation --- 122720829 [CALM]/122714389 [CALM]/122712840 [CALM]
Arr2 ... Arr2
Calcium cation ..> trp/Trpgamma

[Genes]
Galphaq (122719095): guanine nucleotide-binding protein G(q) subunit alpha isoform X1 [K04634]
Gbeta76C (122717336): guanine nucleotide-binding protein subunit beta-2 [K07972]
122710734: 1-phosphatidylinositol 4,5-bisphosphate phosphodiesterase-like [K05858; EC 3.1.4.11]
Plc21C (122720056): 1-phosphatidylinositol 4,5-bisphosphate phosphodiesterase classes I and II isoform X1 [K05858; EC 3.1.4.11]
122713509: 1-phosphatidylinositol 4,5-bisphosphate phosphodiesterase-like isoform X1 [K05858; EC 3.1.4.11]
trp (122715317): transient receptor potential protein [K04967]
Trpgamma (122718514): transient receptor potential-gamma protein-like isoform X1 [K04967]
trpl (122718600): transient-receptor-potential-like protein [K13803]
Pkc53E (122718279): protein kinase C, brain isozyme isoform X1 [K02677; EC 2.7.11.13]
122720829: calmodulin [K02183]
122714389: calmodulin-beta-like isoform X1 [K02183]
122712840: calmodulin-like protein 4 [K02183]
122711254: myosin-IIIb-like [K08834; EC 2.7.11.1]
ninaC (122718374): neither inactivation nor afterpotential protein C isoform X1 [K08834; EC 2.7.11.1]
Arp1 (122716691): actin-5C [K05692]
Arr2 (122712009): arrestin homolog [K13805]
Itpr (122720631): inositol 1,4,5-trisphosphate receptor isoform X1 [K04958]
Gprk1 (122716961): G protein-coupled receptor kinase 1 isoform X1 [K00910; EC 2.7.11.15]
CaMKII (122712573): calcium/calmodulin-dependent protein kinase type II alpha chain isoform X1 [K04515; EC 2.7.11.17]
122710742: diacylglycerol lipase-beta-like [K13806; EC 3.1.1.116]
inaE (122721075): diacylglycerol lipase-alpha isoform X1 [K13806; EC 3.1.1.116]
